A KEGG organism pathway
Organism: Capnocytophaga endodontalis (Prokaryotes > Bacteria > Bacteroidota > Capnocytophaga)
Genes are placed on KEGG's reference pathway by orthology. The organism may not use every step.
Only part of this genome's gene assignments is listed here.

[Reaction sequence 1 (genes listed for only part of it)]
Step 1: L-Glutamate => L-Glutamyl-tRNA(Glu). tRNA(Glu) + L-Glutamate + ATP <=> L-Glutamyl-tRNA(Glu) + Diphosphate + AMP (R05578, EC 6.1.1.17). Catalysed by glutamyl-tRNA synthetase: CBG49_10960.
Step 2: L-Glutamyl-tRNA(Glu) => (S)-4-Amino-5-oxopentanoate. L-Glutamyl-tRNA(Glu) + NADPH + H+ <=> (S)-4-Amino-5-oxopentanoate + tRNA(Glu) + NADP+ (R04109, EC 1.2.1.70). Catalysed by glutamyl-tRNA reductase: hemA (CBG49_13650).
Step 3: (S)-4-Amino-5-oxopentanoate => 5-Aminolevulinate. 5-Aminolevulinate <=> (S)-4-Amino-5-oxopentanoate (R02272, EC 5.4.3.8). Catalysed by glutamate-1-semialdehyde 2,1-aminomutase: hemL (CBG49_01775).
Step 4: 5-Aminolevulinate => Porphobilinogen. 2 5-Aminolevulinate <=> Porphobilinogen + 2 H2O (R00036, EC 4.2.1.24). Catalysed by porphobilinogen synthase: CBG49_04815.
Step 5: Porphobilinogen => Hydroxymethylbilane. 4 Porphobilinogen + H2O <=> Hydroxymethylbilane + 4 Ammonia (R00084, EC 2.5.1.61). Catalysed by hydroxymethylbilane synthase: CBG49_13500.
Step 6: Hydroxymethylbilane => Uroporphyrinogen III. Hydroxymethylbilane <=> Uroporphyrinogen III + H2O (R03165, EC 4.2.1.75). Catalysed by uroporphyrinogen-III synthase: CBG49_02845, CBG49_14110.
Step 7: Uroporphyrinogen III => Coproporphyrinogen III. Uroporphyrinogen III <=> Coproporphyrinogen III + 4 CO2 (R03197, EC 4.1.1.37). Catalysed by uroporphyrinogen decarboxylase: hemE (CBG49_08540).
Step 8: Coproporphyrinogen III => Protoporphyrinogen IX. Coproporphyrinogen III + 2 S-Adenosyl-L-methionine <=> Protoporphyrinogen IX + 2 CO2 + 2 L-Methionine + 2 5'-Deoxyadenosine (R06895, EC 1.3.98.3). Catalysed by oxygen-independent coproporphyrinogen III oxidase: hemN (CBG49_10190).
Step 9: Protoporphyrinogen IX => Protoporphyrin. Reaction R03222 or R09489 or R12605.
Step 10: Protoporphyrin => Heme. Protoporphyrin + Fe2+ <=> Heme + 2 H+ (R00310, EC 4.98.1.1). Catalysed by protoporphyrin/coproporphyrin ferrochelatase: CBG49_05070.

[Further reactions]
  Coproporphyrin III => Fe-coproporphyrin III. Fe-coproporphyrin III + 2 H+ <=> Coproporphyrin III + Fe2+ (R11329, EC 4.99.1.9). Catalysed by protoporphyrin/coproporphyrin ferrochelatase: CBG49_05070.
  Uroporphyrinogen I => Coproporphyrinogen I. Uroporphyrinogen I <=> Coproporphyrinogen I + 4 CO2 (R04972, EC 4.1.1.37). Catalysed by uroporphyrinogen decarboxylase: hemE.

This pathway is Porphyrin metabolism - Capnocytophaga endodontalis.
KEGG pathway capn00860
Class: Metabolism > Metabolism of cofactors and vitamins

[Modules complete in this genome]
  Heme biosynthesis, plants and bacteria, glutamate => heme (M00121)
